A KEGG organism pathway
Organism: Oceanirhabdus sp. W0125-5 (Prokaryotes > Bacteria > Clostridia > Oceanirhabdus)
The steps and any description are KEGG's general ones. This genome's genes are matched to them by orthology.
Only part of this genome's gene assignments is listed here.

## Genes
* OW730_06870: MraY family glycosyltransferase [K02851; EC 2.7.8.33, 2.7.8.35]

Name of this pathway: O-Antigen repeat unit biosynthesis - Oceanirhabdus sp. W0125-5
KEGG pathway ocw00542
Class: Metabolism > Glycan biosynthesis and metabolism

O-antigen is a repetitive glycan polymer synthesized as the most variable part in the lipopolysaccharide (LPS) biosynthesis (map00541). Structural diversity of O-antigen repeat units results from genetic diversity as summarized here for completely sequenced Escherichia coli genomes, many of which are for pathogenic strains.
